Coenzyme A biosynthesis in Amycolatopsis japonica

Class: Cofactor biosynthesis. Proteins placed by automatic annotation (unreviewed entries).

Sub-pathway: CoA from (R)-pantothenate
Step 1 of 5: pantothenate kinase (EC 2.7.1.33). Genes: coaA (AJAP_00940, A0A075USM3), coaX (AJAP_39240, A0A075V834)
  (R)-pantothenate + ATP = (R)-4'-phosphopantothenate + ADP + H(+) [RHEA:16373]
Step 3 of 5: phosphopantothenoylcysteine decarboxylase (EC 4.1.1.36); phosphopantothenate--cysteine ligase (CTP) (EC 6.3.2.5). Genes: coaBC (AJAP_25085, A0A075V4U3)
  N-[(R)-4-phosphopantothenoyl]-L-cysteine + H(+) = (R)-4'-phosphopantetheine + CO2 [RHEA:16793]
  (R)-4'-phosphopantothenate + L-cysteine + CTP = N-[(R)-4-phosphopantothenoyl]-L-cysteine + CMP + diphosphate + H(+) [RHEA:19397]
Step 4 of 5: pantetheine-phosphate adenylyltransferase (EC 2.7.7.3). Genes: coaD (AJAP_08985, A0A075UQS9)
  (R)-4'-phosphopantetheine + ATP + H(+) = 3'-dephospho-CoA + diphosphate [RHEA:19801]
Step 5 of 5: dephospho-CoA kinase (EC 2.7.1.24). Genes: coaE (AJAP_13735, A0A075URP3)
  3'-dephospho-CoA + ATP = ADP + CoA + H(+) [RHEA:18245]
